L-cysteine biosynthesis in Seriola lalandi dorsalis

Class: Amino-acid biosynthesis. Proteins placed by automatic annotation (unreviewed entries).

Sub-pathway: L-cysteine from L-homocysteine and L-serine
Step 1 of 2: cystathionine beta-synthase (EC 4.2.1.22). Genes: ENSSLDG00000004764.1 (A0A3B4WZ54), ENSSLDG00000019504.1 (A0A3B4Y6J9)
  L-homocysteine + L-serine = L,L-cystathionine + H2O [RHEA:10112]
Step 2 of 2: cystathionine gamma-lyase (EC 4.4.1.1); homocysteine desulfhydrase (EC 4.4.1.2). Genes: ENSSLDG00000003323.1 (A0A3B4WI31)
  L,L-cystathionine + H2O = 2-oxobutanoate + L-cysteine + NH4(+) [RHEA:14005]
  L-cysteine + H2O = hydrogen sulfide + pyruvate + NH4(+) + H(+) [RHEA:24931]
  L-homoserine = 2-oxobutanoate + NH4(+) [RHEA:24923]
  L-homocysteine + H2O = 2-oxobutanoate + hydrogen sulfide + NH4(+) + H(+) [RHEA:14501]
  L-selenocystathionine + H2O = L-selenocysteine + 2-oxobutanoate + NH4(+) [RHEA:31151]
